# Lipid metabolism > sphingolipid metabolism > ceramide biosynthesis

Organism: Cucumis sativus
Source: MapMan bin assignment (MapMan store resource 536)

Lipid metabolism > sphingolipid metabolism > ceramide biosynthesis > serine C-palmitoyltransferase activity (4):
csav3_2g026490, csav3_3g007890, csav3_1g000200, csav3_5g038690

Lipid metabolism > sphingolipid metabolism > ceramide biosynthesis > ketosphinganine reductase (TSC10) (1):
- csav3_3g013580

Lipid metabolism > sphingolipid metabolism > ceramide biosynthesis > sphingobase hydroxylase (SBH/SUR2) (2):
csav3_2g010670 csav3_5g032610

Lipid metabolism > sphingolipid metabolism > ceramide biosynthesis > delta-4 sphingolipid desaturase (DSD) (1):
csav3_1g012180

Lipid metabolism > sphingolipid metabolism > ceramide biosynthesis > ceramide synthase (LOH) (2):
csav3_5g018870, csav3_7g008620

Identifier: 5.4.1
Parent bin: Lipid metabolism > sphingolipid metabolism
Child terms with annotated genes: Lipid metabolism > sphingolipid metabolism > ceramide biosynthesis > serine C-palmitoyltransferase activity (4); Lipid metabolism > sphingolipid metabolism > ceramide biosynthesis > ketosphinganine reductase (TSC10) (1); Lipid metabolism > sphingolipid metabolism > ceramide biosynthesis > sphingobase hydroxylase (SBH/SUR2) (2); Lipid metabolism > sphingolipid metabolism > ceramide biosynthesis > delta-4 sphingolipid desaturase (DSD) (1); Lipid metabolism > sphingolipid metabolism > ceramide biosynthesis > ceramide synthase (LOH) (2)
